Protein lipoylation via exogenous pathway in Hornefia porci

Class: Protein modification. Proteins placed by automatic annotation (unreviewed entries).

Sub-pathway: protein N(6)-(lipoyl)lysine from lipoate
Step 1 of 2: lipoate--protein ligase (EC 6.3.1.20). Genes: BHK98_07325 (A0A1Q9JI54), BHK98_10380 (A0A1Q9JJP1)
  L-lysyl-[lipoyl-carrier protein] + (R)-lipoate + ATP = N(6)-[(R)-lipoyl]-L-lysyl-[lipoyl-carrier protein] + AMP + diphosphate + H(+) [RHEA:49288]
